Target: CCDC80
Organism: Homo sapiens
Evidence: text mining, prediction, high-throughput screens or automatic expansion of pathway diagrams; not curated as such by hand
Identifier: Q76M96
Protein name: Coiled-coil domain-containing protein 80

Text-mined or predicted regulation:
1. NCOA3 (Nuclear receptor coactivator 3) induces transcription of CCDC80 [ExTRI; PMID 21871888]
2. Transcription factors without a cited paper, each regulates transcription of CCDC80: CTCF, ESR1, FOS, FOXA1, GATA3, STAT1, TFAP2C [PAZAR, DoRothEA confidence D]; E2F7, GRHL2, NR1H3, PAX6, SNAPC4, TEAD1 [ReMap, DoRothEA confidence D]; GATA2 [HOCOMOCO, JASPAR, PAZAR, DoRothEA confidence C]; SIX2 [ARACNe-GTEx, ReMap, DoRothEA confidence C]; TAF7 [ENCODE-proximal]